One subsystem of EMBL GEMs Lentzea albida DSM 44437, a genome-scale metabolic model of Lentzea albida DSM 44437: 8 reactions and 7 genes.
The model file names no subsystems; reactions are grouped by the subsystem or pathway that their identifiers have in BiGG, VMH, KEGG or MetaCyc, so a group may be only a fragment of its pathway.

- D-Alanyl-D-alanine + H2O → 2 D-Alanine in the extracellular space. D alanyl aminopeptidase (EC 3.4.13.22), encoded by WP_089920936.1.
- (R)-2,3-Dihydroxy-3-methylpentanoate → H2O + R 2 Oxo 3 methylpentanoate in the cytosol. Dihydroxy acid dehydratase  2 3 dihydroxy 3 methylpentanoate, encoded by WP_089913952.1.
- H2O + L-Isoleucine + Nicotinamide adenine dinucleotide ⇌ H+ + Nicotinamide adenine dinucleotide - reduced + Ammonium + R 2 Oxo 3 methylpentanoate in the cytosol. Isoleucine dehydrogenase (EC 1.4.1.20, 1.4.1.9), encoded by WP_089909555.1.
- Reduced glutathione + H2O ⇌ Cys-Gly + L-Glutamate in the extracellular space. Gamma glutamyltransferase (EC 3.4.19, 3.4.19.13), encoded by WP_089912300.1.
- H2O + 4-Imidazolone-5-propanoate → N-Formimidoyl-L-glutamate in the cytosol. Imidazolonepropionase (EC 3.5.2, 3.5.2.7), encoded by WP_089927360.1.
- L-Cysteine + H2O → H+ + Hydrogen sulfide + Ammonium + Pyruvate in the cytosol. Tryptophanase  L cysteine (EC 4.4.1.1, 4.4.1.28, 4.4.1.8), encoded by WP_089913047.1.
- 2-Oxoglutarate + L Ornithine → L-Glutamate + L-Glutamate 5-semialdehyde in the cytosol. Ornithine transaminase (EC 2.6.1.13), encoded by WP_089923032.1.
- N2-Acetyl-L-ornithine + L-Glutamate ⇌ N-Acetyl-L-glutamate + L Ornithine in the cytosol. Ornithine transacetylase (EC 2.3.1.35), no gene assigned.

Genes: WP_089920936.1, WP_089913952.1, WP_089912300.1, WP_089909555.1, WP_089927360.1, WP_089923032.1, WP_089913047.1

Subsystem: Amino acids and related molecules